L-homocysteine biosynthesis in Furnarius figulus

Class: Amino-acid biosynthesis. Proteins placed by automatic annotation (unreviewed entries).

Sub-pathway: L-homocysteine from S-adenosyl-L-homocysteine
Step 1 of 1: adenosylhomocysteinase (EC 3.13.2.1). Genes: Ahcyl1 (FURFIG_R02039, A0A7K5B545), Ahcyb (FURFIG_R05795, A0A7K5BC96)
  S-adenosyl-L-homocysteine + H2O = L-homocysteine + adenosine [RHEA:21708]
